Pathway: Carbon fixation in photosynthetic organisms - Rickettsia slovaca D-CWPP
KEGG pathway rsw00710
Organism: Rickettsia slovaca D-CWPP (Prokaryotes > Bacteria > Alphaproteobacteria > Rickettsia)
Projected from a reference pathway through KEGG orthologs, so not all of it need apply to this organism.
Class: Metabolism > Energy metabolism

CAM (Crassulacean acid metabolism), light (module M00169, complete in this genome)
(1) (S)-Malate <=> Pyruvate + CO2. (S)-Malate + NADP+ <=> Pyruvate + CO2 + NADPH + H+ (R00216, EC 1.1.1.40). Catalysed by malate dehydrogenase (oxaloacetate-decarboxylating)(NADP+): MC3_02900.
(2) Pyruvate => Phosphoenolpyruvate. ATP + Pyruvate + Orthophosphate <=> AMP + Phosphoenolpyruvate + Diphosphate (R00206, EC 2.7.9.1). Catalysed by pyruvate, orthophosphate dikinase: MC3_03810.

Further reactions
D-Ribose 5-phosphate <=> D-Ribulose 5-phosphate (R01056, EC 5.3.1.6). Catalysed by ribose 5-phosphate isomerase B: MC3_02305.
Oxaloacetate => (S)-Malate. (S)-Malate + NAD+ <=> Oxaloacetate + NADH + H+ (R00342, EC 1.1.1.37). Catalysed by malate dehydrogenase: MC3_02965.

Modules complete in this genome
CAM (Crassulacean acid metabolism), light (M00169)
